Regulon: C.cajan_35148 targets
Species: Cajanus cajan
Database: PlantRegMap
Method: promoter motif matches that lie in conserved elements or pass the FunTFBS conservation filter

Targets with a functional binding site (FunTFBS) (105):
C.cajan_00584 C.cajan_01318 C.cajan_01883 C.cajan_02471 C.cajan_02670 C.cajan_02698 C.cajan_03215 C.cajan_03622 C.cajan_04010 C.cajan_04303 C.cajan_04896 C.cajan_05177 C.cajan_05315 C.cajan_05834 C.cajan_06786 C.cajan_06890 C.cajan_06987 C.cajan_07004 C.cajan_07270 C.cajan_08044 C.cajan_08239 C.cajan_08384 C.cajan_08919 C.cajan_09039 C.cajan_09226
C.cajan_09754 C.cajan_10463 C.cajan_10477 C.cajan_10646 C.cajan_10680 C.cajan_10780 C.cajan_10833 C.cajan_10857 C.cajan_10921 C.cajan_11145 C.cajan_11404 C.cajan_11764 C.cajan_12003 C.cajan_12184 C.cajan_12564 C.cajan_12897 C.cajan_12981 C.cajan_13168 C.cajan_13803 C.cajan_14327 C.cajan_14462 C.cajan_14813 C.cajan_16800 C.cajan_19021 C.cajan_19469
C.cajan_19605 C.cajan_20131 C.cajan_20571 C.cajan_21003 C.cajan_21071 C.cajan_21523 C.cajan_22383 C.cajan_23130 C.cajan_23373 C.cajan_23419 C.cajan_23807 C.cajan_23927 C.cajan_24386 C.cajan_24476 C.cajan_24510 C.cajan_24564 C.cajan_25501 C.cajan_27336 C.cajan_27447 C.cajan_28069 C.cajan_28734 C.cajan_29198 C.cajan_29277 C.cajan_29780 C.cajan_29788
C.cajan_30148 C.cajan_30639 C.cajan_31075 C.cajan_31553 C.cajan_31784 C.cajan_31891 C.cajan_31990 C.cajan_32902 C.cajan_33272 C.cajan_34022 C.cajan_35739 C.cajan_36129 C.cajan_36490 C.cajan_37667 C.cajan_38321 C.cajan_39041 C.cajan_39626 C.cajan_39663 C.cajan_40367 C.cajan_40767 C.cajan_40893 C.cajan_41238 C.cajan_42786 C.cajan_43817 C.cajan_44069
C.cajan_44358 C.cajan_45100 C.cajan_45853 C.cajan_46570 C.cajan_46690

Targets with a motif in a conserved element (316):
C.cajan_00028, C.cajan_00061, C.cajan_00062, C.cajan_00196, C.cajan_00369, C.cajan_00417, C.cajan_00548, C.cajan_00605, C.cajan_00759, C.cajan_00895, C.cajan_00916, C.cajan_00917, C.cajan_00930, C.cajan_01304, C.cajan_01363, C.cajan_01573, C.cajan_01820, C.cajan_01848, C.cajan_02101, C.cajan_02824, C.cajan_03044, C.cajan_03156, C.cajan_03263, C.cajan_03471, C.cajan_03538,
C.cajan_03773, C.cajan_03872, C.cajan_03958, C.cajan_04024, C.cajan_04486, C.cajan_04811, C.cajan_04880, C.cajan_05258, C.cajan_05337, C.cajan_05566, C.cajan_05624, C.cajan_05718, C.cajan_05918, C.cajan_06187, C.cajan_06604, C.cajan_07186, C.cajan_07480, C.cajan_07481, C.cajan_07627, C.cajan_07666, C.cajan_07755, C.cajan_08049, C.cajan_08109, C.cajan_08162, C.cajan_08201,
C.cajan_08323, C.cajan_08369, C.cajan_08457, C.cajan_08499, C.cajan_08651, C.cajan_08653, C.cajan_08654, C.cajan_08897, C.cajan_08953, C.cajan_09093, C.cajan_09138, C.cajan_09310, C.cajan_09450, C.cajan_09477, C.cajan_09571, C.cajan_09696, C.cajan_09753, C.cajan_09866, C.cajan_10046, C.cajan_10081, C.cajan_10160, C.cajan_10167, C.cajan_10225, C.cajan_10475, C.cajan_10689,
C.cajan_10724, C.cajan_10861, C.cajan_10899, C.cajan_11586, C.cajan_11610, C.cajan_11785, C.cajan_11947, C.cajan_12105, C.cajan_12137, C.cajan_12178, C.cajan_12301, C.cajan_12898, C.cajan_12974, C.cajan_13024, C.cajan_13059, C.cajan_13088, C.cajan_13120, C.cajan_13332, C.cajan_13352, C.cajan_13392, C.cajan_13410, C.cajan_13472, C.cajan_13688, C.cajan_13936, C.cajan_13947,
C.cajan_14465, C.cajan_14729, C.cajan_14915, C.cajan_14917, C.cajan_15458, C.cajan_15547, C.cajan_15631, C.cajan_15678, C.cajan_15785, C.cajan_15932, C.cajan_15959, C.cajan_16154, C.cajan_16513, C.cajan_16523, C.cajan_16526, C.cajan_16663, C.cajan_16719, C.cajan_16722, C.cajan_16753, C.cajan_17047, C.cajan_17078, C.cajan_17090, C.cajan_17299, C.cajan_17592, C.cajan_17597,
C.cajan_17655, C.cajan_18084, C.cajan_18530, C.cajan_18567, C.cajan_18618, C.cajan_18865, C.cajan_18878, C.cajan_19164, C.cajan_19257, C.cajan_19559, C.cajan_19594, C.cajan_19603, C.cajan_19758, C.cajan_19797, C.cajan_19970, C.cajan_20342, C.cajan_20483, C.cajan_20569, C.cajan_20739, C.cajan_20760, C.cajan_21172, C.cajan_21313, C.cajan_21536, C.cajan_21553, C.cajan_21651,
C.cajan_21767, C.cajan_21794, C.cajan_21826, C.cajan_22265, C.cajan_22740, C.cajan_22751, C.cajan_22766, C.cajan_22842, C.cajan_22872, C.cajan_23027, C.cajan_23378, C.cajan_23427, C.cajan_23616, C.cajan_23890, C.cajan_23930, C.cajan_23947, C.cajan_23980, C.cajan_24051, C.cajan_24214, C.cajan_24262, C.cajan_24349, C.cajan_24537, C.cajan_24546, C.cajan_24706, C.cajan_24726,
C.cajan_24731, C.cajan_24785, C.cajan_24851, C.cajan_24869, C.cajan_24962, C.cajan_24999, C.cajan_25427, C.cajan_25522, C.cajan_25545, C.cajan_25558, C.cajan_25588, C.cajan_25605, C.cajan_25608, C.cajan_25665, C.cajan_25704, C.cajan_25824, C.cajan_25841, C.cajan_25844, C.cajan_25910, C.cajan_26008, C.cajan_26030, C.cajan_26096, C.cajan_26188, C.cajan_26258, C.cajan_26638,
C.cajan_26662, C.cajan_26672, C.cajan_26811, C.cajan_26894, C.cajan_26992, C.cajan_27156, C.cajan_27522, C.cajan_27597, C.cajan_27606, C.cajan_27728, C.cajan_27913, C.cajan_28593, C.cajan_28729, C.cajan_28730, C.cajan_28732, C.cajan_28793, C.cajan_28834, C.cajan_28836, C.cajan_28843, C.cajan_28977, C.cajan_29046, C.cajan_29094, C.cajan_29362, C.cajan_29396, C.cajan_29648,
C.cajan_29754, C.cajan_29771, C.cajan_29826, C.cajan_29902, C.cajan_29926, C.cajan_30022, C.cajan_30325, C.cajan_30643, C.cajan_30911, C.cajan_30946, C.cajan_31330, C.cajan_31618, C.cajan_31641, C.cajan_31663, C.cajan_31886, C.cajan_31890, C.cajan_32222, C.cajan_32293, C.cajan_32302, C.cajan_32515, C.cajan_32714, C.cajan_32783, C.cajan_33051, C.cajan_33138, C.cajan_33252,
C.cajan_33352, C.cajan_33433, C.cajan_33500, C.cajan_33620, C.cajan_34085, C.cajan_34284, C.cajan_34379, C.cajan_34412, C.cajan_34469, C.cajan_34550, C.cajan_35439, C.cajan_35544, C.cajan_35550, C.cajan_35962, C.cajan_36145, C.cajan_36226, C.cajan_36259, C.cajan_36588, C.cajan_36686, C.cajan_37026, C.cajan_37489, C.cajan_37634, C.cajan_37763, C.cajan_37870, C.cajan_37913,
C.cajan_38105, C.cajan_38443, C.cajan_38693, C.cajan_38697, C.cajan_39010, C.cajan_39047, C.cajan_39068, C.cajan_39189, C.cajan_39351, C.cajan_39604, C.cajan_39712, C.cajan_40031, C.cajan_40400, C.cajan_40512, C.cajan_40941, C.cajan_41571, C.cajan_41652, C.cajan_42068, C.cajan_42072, C.cajan_42211, C.cajan_42441, C.cajan_42449, C.cajan_42842, C.cajan_42993, C.cajan_43017,
C.cajan_43026, C.cajan_43030, C.cajan_43445, C.cajan_43580, C.cajan_43639, C.cajan_44474, C.cajan_44488, C.cajan_44510, C.cajan_44656, C.cajan_45222, C.cajan_45700, C.cajan_45719, C.cajan_46227, C.cajan_46953, C.cajan_47069, C.cajan_47924
